Leucine biosynthesis

Organism: Zea mays ver5
Source: Plant Reactome R-ZMY-1119540; GO: L-leucine biosynthetic process (GO:0009098)

Inferred computationally, by protein orthology, from the curated rice pathway; names of forms and residue numbers follow that pathway's proteins.

Parent pathway: Amino acid biosynthesis

Steps, following the curated links (steps without a link are placed after those that make their inputs):

1. 2-isopropylmalate synthase
Inputs: KIV + Ac-CoA + H2O
Outputs: 2-isopropylmalate + CoA-SH
Location: cytosol
Catalyst: Homologues of 2-isopropylmalate synthase B (LOC_OS11G04670.1), 2-isopropylmalate synthase activity (EC 2.3.3.13)
Where:
  KIV = 3-methyl-2-oxobutanoate
  Ac-CoA = acetyl-CoA(4-)
  2-isopropylmalate = (2S)-2-isopropylmalate(2-)
  CoA-SH = coenzyme A(4-)
  Homologues of 2-isopropylmalate synthase B (LOC_OS11G04670.1) = any of Zm00001eb093160, Zm00001eb405040, Zm00001eb196510
Follows, from another pathway: dihydroxy-acid dehydratase (in Valine biosynthesis)
Followed by: step 2

2. 3-isopropylmalate dehydratase
Inputs: 2-isopropylmalate
Outputs: 3-isopropylmalate
Location: cytosol
Catalyst: 3-isopropylmalate dehydratase, 3-isopropylmalate dehydratase activity (EC 4.2.1.33)
Where:
  3-isopropylmalate = (2R,3S)-3-isopropylmalate(2-)
  3-isopropylmalate dehydratase = any of Homologues of aconitate hydratase 2 (LOC_OS03G04410.1), Zm00001eb171440, Homologues of 3-isopropylmalate dehydratase large subunit 2 (LOC_OS02G03260.1), Zm00001eb249330
  Homologues of aconitate hydratase 2 (LOC_OS03G04410.1) = any of Zm00001eb402710, Zm00001eb002960
  Homologues of 3-isopropylmalate dehydratase large subunit 2 (LOC_OS02G03260.1) = any of Zm00001eb208760, Zm00001eb230780
Followed by: step 3

3. 3-isopropylmalate dehydrogenase
Inputs: 3-isopropylmalate + NAD+
Outputs: 2-isopropyl-3-oxosuccinate + NADH + H+
Location: cytosol
Catalyst: 3-isopropylmalate dehydrogenase [mitochondrial matrix], 3-isopropylmalate dehydrogenase activity (EC 1.1.1.85)
Where:
  2-isopropyl-3-oxosuccinate = (2S)-2-isopropyl-3-oxosuccinate(2-)
  3-isopropylmalate dehydrogenase = any of Zm00001eb424940, Homologues of IDH (NAD) c (LOC_OS01G16900.1), Homologues of IDH (NAD) r1 (LOC_OS02G38200.1)
  Homologues of IDH (NAD) c (LOC_OS01G16900.1) = any of Zm00001eb128830, Zm00001eb332780
  Homologues of IDH (NAD) r1 (LOC_OS02G38200.1) = any of Zm00001eb246080, Zm00001eb183760

4. Branched-chain amino acid aminotransferase
Inputs: KIC + L-Glu
Outputs: L-Leu + 2OG
Location: cytosol
Catalyst: branched-chain-amino-acid transaminase, branched-chain-amino-acid:2-oxoglutarate transaminase activity (EC 2.6.1.42)
Where:
  KIC = 4-methyl-2-oxopentanoate
  L-Glu = L-glutamate(1-)
  L-Leu = L-leucine zwitterion
  2OG = 2-oxoglutarate(2-)
  branched-chain-amino-acid transaminase = any of Zm00001eb022930, Zm00001eb074240, Zm00001eb404340

Participating genes (17): Zm00001eb002960, Zm00001eb022930, Zm00001eb074240, Zm00001eb093160, Zm00001eb128830, Zm00001eb171440, Zm00001eb183760, Zm00001eb196510, Zm00001eb208760, Zm00001eb230780, Zm00001eb246080, Zm00001eb249330, Zm00001eb332780, Zm00001eb402710, Zm00001eb404340, Zm00001eb405040, Zm00001eb424940